Arginine biosynthesis - Atrimonas thermophila
KEGG pathway atho00220
Organism: Atrimonas thermophila (Prokaryotes > Bacteria > Atribacterota > Atrimonas)
Derived from the reference map by orthology, which does not show that the pathway is active here.
Class: Metabolism > Amino acid metabolism

Ornithine biosynthesis, glutamate => ornithine (module M00028, complete in this genome):
(1) L-Glutamate => N-Acetyl-L-glutamate. Acetyl-CoA + L-Glutamate <=> CoA + N-Acetyl-L-glutamate (R00259, EC 2.3.1.1). Catalysed by glutamate N-acetyltransferase / amino-acid N-acetyltransferase: argJ (M15_11910).
(2) N-Acetyl-L-glutamate => N-Acetyl-L-glutamate 5-phosphate. ATP + N-Acetyl-L-glutamate <=> ADP + N-Acetyl-L-glutamate 5-phosphate (R02649, EC 2.7.2.8). Catalysed by acetylglutamate kinase: argB (M15_11900).
(3) N-Acetyl-L-glutamate 5-phosphate => N-Acetyl-L-glutamate 5-semialdehyde. N-Acetyl-L-glutamate 5-semialdehyde + Orthophosphate + NADP+ <=> N-Acetyl-L-glutamate 5-phosphate + NADPH + H+ (R03443, EC 1.2.1.38). Catalysed by N-acetyl-gamma-glutamyl-phosphate reductase: argC (M15_11920).
(4) N-Acetyl-L-glutamate 5-semialdehyde => N-Acetylornithine. N-Acetylornithine + 2-Oxoglutarate <=> N-Acetyl-L-glutamate 5-semialdehyde + L-Glutamate (R02283, EC 2.6.1.11). Catalysed by acetylornithine/N-succinyldiaminopimelate aminotransferase: M15_11890.
(5) N-Acetylornithine => L-Ornithine. N-Acetylornithine + H2O <=> Acetate + L-Ornithine (R00669, EC 3.5.1.16). Catalysed by acetylornithine deacetylase: M15_02660. Alternatively: N-Acetylornithine + L-Glutamate <=> L-Ornithine + N-Acetyl-L-glutamate (R02282, EC 2.3.1.35). Catalysed by glutamate N-acetyltransferase / amino-acid N-acetyltransferase: argJ.

Arginine biosynthesis, ornithine => arginine (module M00844, complete in this genome):
(1) Carbamoyl phosphate + L-Ornithine => L-Citrulline. Carbamoyl phosphate + L-Ornithine <=> Orthophosphate + L-Citrulline (R01398, EC 2.1.3.3). Catalysed by ornithine carbamoyltransferase: argF (M15_08150).
(2) L-Citrulline + L-Aspartate => N-(L-Arginino)succinate. ATP + L-Citrulline + L-Aspartate <=> AMP + Diphosphate + N-(L-Arginino)succinate (R01954, EC 6.3.4.5). Catalysed by argininosuccinate synthase: argG (M15_11880).
(3) N-(L-Arginino)succinate => L-Arginine + Fumarate. N-(L-Arginino)succinate <=> Fumarate + L-Arginine (R01086, EC 4.3.2.1). Catalysed by argininosuccinate lyase: argH (M15_11870).

Ornithine-ammonia cycle (module M00978, partly present):
(1) Ammonia => L-Glutamine. ATP + L-Glutamate + Ammonia <=> ADP + Orthophosphate + L-Glutamine (R00253, EC 6.3.1.2). Catalysed by glutamine synthetase: glnA (M15_11860).
(2) L-Glutamine => Carbamoyl phosphate. 2 ATP + L-Glutamine + HCO3- + H2O <=> 2 ADP + Orthophosphate + L-Glutamate + Carbamoyl phosphate (R00575, EC 6.3.5.5). Catalysed by carbamoyl-phosphate synthase large subunit: carB (M15_10210); carbamoyl-phosphate synthase small subunit: carA (M15_10220).
(3) Carbamoyl phosphate => L-Citrulline. Reaction R01398 (argF), as in step 1 of module M00844.
(4) L-Citrulline => N-(L-Arginino)succinate. Reaction R01954 (argG), as in step 2 of module M00844.
(5) N-(L-Arginino)succinate => L-Arginine. Reaction R01086 (argH), as in step 3 of module M00844.
(6) L-Arginine => CO2 + Ammonia. Reaction R13308. No gene is listed for this step.

Further reactions:
* N-Acetyl-L-citrulline => L-Citrulline. N-Acetyl-L-citrulline + H2O <=> Acetate + L-Citrulline (R09107, EC 3.5.1.16). Catalysed by acetylornithine deacetylase: M15_02660.
* L-Glutamate <=> Ammonia. L-Glutamate + NADP+ + H2O <=> 2-Oxoglutarate + Ammonia + NADPH + H+ (R00248, EC 1.4.1.4). Catalysed by glutamate dehydrogenase (NADP+): gdhA (M15_13240).
* L-Glutamine => Ammonia. L-Glutamine + H2O <=> L-Glutamate + Ammonia (R00256, EC 3.5.1.2, 6.3.5.5). Catalysed by carbamoyl-phosphate synthase large subunit: carB; carbamoyl-phosphate synthase small subunit: carA; phosphoribosylformylglycinamidine synthase subunit PurQ / glutaminase: purQ (M15_15860).
* Urea => Ammonia + HCO3-. Urea + 2 H2O <=> HCO3- + 2 Ammonia (R13420, EC 3.5.1.5). Catalysed by urease subunit alpha: ureC (M15_03770); urease subunit beta: M15_03760; urease subunit gamma: M15_03750.
* 2-Oxoglutarate => L-Glutamate. L-Aspartate + 2-Oxoglutarate <=> Oxaloacetate + L-Glutamate (R00355, EC 2.6.1.1). Catalysed by aspartate aminotransferase: M15_19970, M15_20750.

Compounds on the reference map, across all species:
CO2; Ammonia; L-Glutamate; 2-Oxoglutarate; L-Aspartate; L-Arginine; L-Glutamine; L-Ornithine; Urea; Fumarate; Carbamoyl phosphate; HCO3-; L-Citrulline; N-Acetylornithine; N-Acetyl-L-glutamate; Urea-1-carboxylate; N-Acetyl-L-glutamate 5-semialdehyde; N-(L-Arginino)succinate; N-Acetyl-L-glutamate 5-phosphate; N-Acetyl-L-citrulline; LysW-L-glutamate; LysW-L-glutamyl 5-phosphate; LysW-L-glutamate 5-semialdehyde; LysW-L-ornithine

Modules complete in this genome:
* Ornithine biosynthesis, glutamate => ornithine (M00028)
* Arginine biosynthesis, ornithine => arginine (M00844)

Related pathways:
* Citrate cycle (TCA cycle); Pyrimidine metabolism; Alanine, aspartate and glutamate metabolism; Arginine and proline metabolism; D-Amino acid metabolism; Nitrogen metabolism
